beta-Lactam resistance - Megamonas hypermegale
KEGG pathway mhg01501
Organism: Megamonas hypermegale (Prokaryotes > Bacteria > other Bacillota > Megamonas)
Projected from a reference pathway through KEGG orthologs, so not all of it need apply to this organism.
Class: Human Diseases > Drug resistance: antimicrobial

## Interactions and regulation (reference wiring, genes placed by orthology)
- Key: -> activation, -| inhibition, => induced expression, =| repressed expression, --- binding, -+- dissociation, ..> indirect effect, -/- lost interaction, ... state change.
- beta-Lactam antibiotics -| MHY_25390 [mrcA]; MHY_00770 [tolC]/MHY_19450 [tolC]
- beta-Lactam antibiotics -> MHY_24340 [oppA] group (MHY_24340 [oppA], MHY_14160 [oppC], MHY_14150 [oppD], MHY_14140 [oppF]) (indirect effect)
- beta-Lactam antibiotics -> MHY_26600 [blaR1]
- MHY_24340 [oppA] group -> MHY_19540 [nagZ] (indirect effect)

## Genes
- MHY_19540: Beta-glucosidase-related glycosidases [K01207; EC 3.2.1.52]
- MHY_24340: ABC-type oligopeptide transport system, periplasmic component [K15580]
- MHY_14160: ABC-type dipeptide/oligopeptide/nickel transport systems, permease components [K15582]
- MHY_14150: oligopeptide/dipeptide ABC transporter, ATP-binding protein, C-terminal domain [K15583]
- MHY_14140: oligopeptide/dipeptide ABC transporter, ATP-binding protein, C-terminal domain [K10823]
- MHY_26600: Beta-lactamase class D [K02172]
- MHY_00770: Outer membrane protein [K12340]
- MHY_19450: Outer membrane protein [K12340]
- MHY_25390: penicillin-binding protein, 1A family [K05366; EC 2.4.99.28, 3.4.16.4]
